Pathway: Ubiquinone and other terpenoid-quinone biosynthesis - Mycolicibacterium helvum
KEGG pathway mhev00130
Organism: Mycolicibacterium helvum (Prokaryotes > Bacteria > Actinomycetota > Mycolicibacterium)
Genes are placed on KEGG's reference pathway by orthology. The organism may not use every step.
Class: Metabolism > Metabolism of cofactors and vitamins

[Menaquinone biosynthesis, chorismate (+ polyprenyl-PP) => menaquinol (module M00116, partly present)]
(1) Chorismate <=> Isochorismate (R01717, EC 5.4.4.2). Catalysed by isochorismate synthase: menF (MHEL_36890).
(2) Isochorismate => 2-Succinyl-5-enolpyruvyl-6-hydroxy-3-cyclohexene-1-carboxylate. Isochorismate + 2-Oxoglutarate <=> 2-Succinyl-5-enolpyruvyl-6-hydroxy-3-cyclohexene-1-carboxylate + CO2 (R08165, EC 2.2.1.9). Catalysed by 2-succinyl-5-enolpyruvyl-6-hydroxy-3-cyclohexene-1-carboxylate synthase: menD (MHEL_13850).
(3) 2-Succinyl-5-enolpyruvyl-6-hydroxy-3-cyclohexene-1-carboxylate => (1R,6R)-6-Hydroxy-2-succinylcyclohexa-2,4-diene-1-carboxylate. Reaction R08166. No gene is listed for this step.
(4) (1R,6R)-6-Hydroxy-2-succinylcyclohexa-2,4-diene-1-carboxylate => 2-Succinylbenzoate. 2-Succinylbenzoate + H2O <=> (1R,6R)-6-Hydroxy-2-succinylcyclohexa-2,4-diene-1-carboxylate (R04031, EC 4.2.1.113). Catalysed by o-succinylbenzoate synthase: menC_1 (MHEL_13920), menC_2 (MHEL_51630).
(5) 2-Succinylbenzoate => 2-Succinylbenzoyl-CoA. ATP + 2-Succinylbenzoate + CoA <=> AMP + Diphosphate + 2-Succinylbenzoyl-CoA (R04030, EC 6.2.1.26). Catalysed by o-succinylbenzoate---CoA ligase: menE (MHEL_14040).
(6) 2-Succinylbenzoyl-CoA <=> 1,4-Dihydroxy-2-naphthoyl-CoA. 2-Succinylbenzoyl-CoA <=> 1,4-Dihydroxy-2-naphthoyl-CoA + H2O (R07263, EC 4.1.3.36). Catalysed by naphthoate synthase: menB (MHEL_13970).
(7) 1,4-Dihydroxy-2-naphthoyl-CoA => 1,4-Dihydroxy-2-naphthoate. 1,4-Dihydroxy-2-naphthoyl-CoA + H2O <=> 1,4-Dihydroxy-2-naphthoate + CoA (R07262, EC 3.1.2.28). Catalysed by 1,4-dihydroxy-2-naphthoyl-CoA hydrolase: MHEL_52700, MHEL_53310.
(8) 1,4-Dihydroxy-2-naphthoate + all-trans-Polyprenyl diphosphate => Demethylmenaquinol. all-trans-Polyprenyl diphosphate + 1,4-Dihydroxy-2-naphthoate <=> Demethylmenaquinol + Diphosphate + CO2 (R10757, EC 2.5.1.74). Catalysed by 1,4-dihydroxy-2-naphthoate polyprenyltransferase: menA (MHEL_14220).
(9) Demethylmenaquinol => Menaquinol. Demethylmenaquinol + S-Adenosyl-L-methionine <=> Menaquinol + S-Adenosyl-L-homocysteine (R09736, EC 2.1.1.163). Catalysed by demethylmenaquinone methyltransferase / 2-methoxy-6-polyprenyl-1,4-benzoquinol methylase: menG (MHEL_13800).

[Further reactions]
* 2-Methoxy-6-all-trans-polyprenyl-1,4-benzoquinol => 5-Methoxy-2-methyl-3-(all-trans-polyprenyl)benzene-1,4-diol. S-Adenosyl-L-methionine + 2-Methoxy-6-all-trans-polyprenyl-1,4-benzoquinol <=> S-Adenosyl-L-homocysteine + 5-Methoxy-2-methyl-3-(all-trans-polyprenyl)benzene-1,4-diol (R09737, EC 2.1.1.201). Catalysed by demethylmenaquinone methyltransferase / 2-methoxy-6-polyprenyl-1,4-benzoquinol methylase: menG.
* 2-Polyprenyl-6-methoxy-1,4-benzoquinone + S-Adenosyl-L-methionine <=> 2-Polyprenyl-3-methyl-6-methoxy-1,4-benzoquinone + S-Adenosyl-L-homocysteine (R08774). Catalysed by demethylmenaquinone methyltransferase / 2-methoxy-6-polyprenyl-1,4-benzoquinol methylase: menG.

[Other genes on the map]
* MHEL_05310: hypothetical protein [K24843]
